Threonine biosynthesis in Actinopolyspora erythraea YIM 90600

Genome GCF_002263515.1 (Actinomycetota); 3 of 3 orthologous groups present.

- ThrB, Homoserine kinase (COG0083; EC 2.7.1.39): CDG81_RS05120 (WP_223208159.1, 320 aa)
  L-homoserine + ATP = O-phospho-L-homoserine + ADP + H(+)
- SrkA, Homoserine kinase (COG2334; EC 2.7.1.39): CDG81_RS13490 (WP_084134170.1, 281 aa), CDG81_RS13500 (WP_084134169.1, 268 aa), CDG81_RS17365 (WP_084134336.1, 268 aa)
  L-homoserine + ATP = O-phospho-L-homoserine + ADP + H(+)
- ThrC, Threonine synthase (COG0498; EC 4.2.3.1): CDG81_RS05115 (WP_043576979.1, 362 aa), CDG81_RS05985 (WP_043577266.1, 423 aa), CDG81_RS17770 (WP_084134330.1, 410 aa)
  O-phospho-L-homoserine + H2O = L-threonine + phosphate
